UMP biosynthesis via salvage pathway in Hanseniaspora guilliermondii

Class: Pyrimidine metabolism. Proteins placed by automatic annotation (unreviewed entries).

Sub-pathway: UMP from uridine
Step 1 of 1: uridine/cytidine kinase (EC 2.7.1.48). Genes: HGUI_01501 (A0A1L0CKD6)
  uridine + ATP = UMP + ADP + H(+) [RHEA:16825]
  cytidine + ATP = CMP + ADP + H(+) [RHEA:24674]
